One subsystem of Gut microbiome atlas model msp_1250, a genome-scale metabolic model of Drancourtella sp. An12 & An57 (metagenomic species pangenome msp_1250): 146 reactions.
The model file names no subsystems; reactions are grouped by the subsystem or pathway that their identifiers have in BiGG, VMH, KEGG or MetaCyc, so a group may be only a fragment of its pathway.

reaction | equation | compartment | EC | gene rule | PMID
t_Cl | Cl- [boundary] ⇌ Cl- [cytosol] | several | - | - | -
t_Sulfate | Sulfate [boundary] ⇌ Sulfate [cytosol] | several | - | - | -
t_Cu2+ | Cu2+ [boundary] ⇌ Cu2+ [cytosol] | several | - | - | -
t_Mg | Mg [boundary] ⇌ Mg [cytosol] | several | - | - | -
t_Ca2+ | Ca2+ [boundary] ⇌ Ca2+ [cytosol] | several | - | - | -
t_NH3 | NH3 [boundary] ⇌ NH3 [cytosol] | several | - | - | -
t_H2O | H2O [boundary] ⇌ H2O [cytosol] | several | - | - | -
t_Biomass | Biomass [boundary] ⇌ Biomass [cytosol] | several | - | - | -
t_Ethanol | Ethanol [boundary] ⇌ Ethanol [cytosol] | several | - | - | -
t_Formate | Formate [boundary] ⇌ Formate [cytosol] | several | - | - | -
t_Nitrite | Nitrite [boundary] ⇌ Nitrite [cytosol] | several | - | - | -
t_Phosphate | Phosphate [boundary] ⇌ Phosphate [cytosol] | several | - | - | -
t_Propionate | Propionate [boundary] ⇌ Propionate [cytosol] | several | - | - | -
t_O2 | O2 [boundary] ⇌ O2 [cytosol] | several | - | - | -
t_D-Glucose | D-Glucose [boundary] ⇌ D-Glucose [cytosol] | several | - | - | -
t_CO2 | CO2 [boundary] ⇌ CO2 [cytosol] | several | - | - | -
t_Acetate | Acetate [boundary] ⇌ Acetate [cytosol] | several | - | - | -
t_Succinate | Succinate [boundary] ⇌ Succinate [cytosol] | several | - | - | -
t_H2S | H2S [boundary] ⇌ H2S [cytosol] | several | - | - | -
t_Fe2 | Fe2+ [boundary] ⇌ Fe2+ [cytosol] | several | - | - | -
t_fe3 | fe3 [boundary] ⇌ fe3 [cytosol] | several | - | - | -
t_Acetaldehyde | Acetaldehyde [boundary] ⇌ Acetaldehyde [cytosol] | several | - | - | -
t_Adenosine | Adenosine [boundary] ⇌ Adenosine [cytosol] | several | - | - | -
t_Allantoin | Allantoin [boundary] ⇌ Allantoin [cytosol] | several | - | - | -
t_AMP | AMP [boundary] ⇌ AMP [cytosol] | several | - | - | -
t_Amylotriose | Amylotriose [boundary] ⇌ Amylotriose [cytosol] | several | - | - | -
t_Choline | Choline [boundary] ⇌ Choline [cytosol] | several | - | - | -
t_Cytidine | Cytidine [boundary] ⇌ Cytidine [cytosol] | several | - | - | -
t_DAlanine | D-Alanine [boundary] ⇌ D-Alanine [cytosol] | several | - | - | -
t_Deoxyadenosine | Deoxyadenosine [boundary] ⇌ Deoxyadenosine [cytosol] | several | - | - | -
t_Deoxyguanosine | Deoxyguanosine [boundary] ⇌ Deoxyguanosine [cytosol] | several | - | - | -
t_Deoxyinosine | Deoxyinosine [boundary] ⇌ Deoxyinosine [cytosol] | several | - | - | -
t_Deoxyuridine | Deoxyuridine [boundary] ⇌ Deoxyuridine [cytosol] | several | - | - | -
t_DRibose | D-Ribose [boundary] ⇌ D-Ribose [cytosol] | several | - | - | -
t_DSerine | D-Serine [boundary] ⇌ D-Serine [cytosol] | several | - | - | -
t_Glycerol | Glycerol [boundary] ⇌ Glycerol [cytosol] | several | - | - | -
t_GSH | GSH [boundary] ⇌ GSH [cytosol] | several | - | - | -
t_Guanine | Guanine [boundary] ⇌ Guanine [cytosol] | several | - | - | -
t_H2S2O3 | H2S2O3 [boundary] ⇌ H2S2O3 [cytosol] | several | - | - | -
t_Heme | Heme [boundary] ⇌ Heme [cytosol] | several | - | - | -
t_Homocysteine | Homocysteine [boundary] ⇌ Homocysteine [cytosol] | several | - | - | -
t_HYXN | HYXN [boundary] ⇌ HYXN [cytosol] | several | - | - | -
t_Inosine | Inosine [boundary] ⇌ Inosine [cytosol] | several | - | - | -
t_LACT | LACT [boundary] ⇌ LACT [cytosol] | several | - | - | -
t_LAlanine | L-Alanine [boundary] ⇌ L-Alanine [cytosol] | several | - | - | -
t_LArabinose | L-Arabinose [boundary] ⇌ L-Arabinose [cytosol] | several | - | - | -
t_LArginine | L-Arginine [boundary] ⇌ L-Arginine [cytosol] | several | - | - | -
t_LAsparagine | L-Asparagine [boundary] ⇌ L-Asparagine [cytosol] | several | - | - | -
t_LAspartate | L-Aspartate [boundary] ⇌ L-Aspartate [cytosol] | several | - | - | -
t_LCysteine | L-Cysteine [boundary] ⇌ L-Cysteine [cytosol] | several | - | - | -
t_LGlutamate | L-Glutamate [boundary] ⇌ L-Glutamate [cytosol] | several | - | - | -
t_LGlutamine | L-Glutamine [boundary] ⇌ L-Glutamine [cytosol] | several | - | - | -
t_LHistidine | L-Histidine [boundary] ⇌ L-Histidine [cytosol] | several | - | - | -
t_LInositol | L-Inositol [boundary] ⇌ L-Inositol [cytosol] | several | - | - | -
t_LIsoleucine | L-Isoleucine [boundary] ⇌ L-Isoleucine [cytosol] | several | - | - | -
t_LLeucine | L-Leucine [boundary] ⇌ L-Leucine [cytosol] | several | - | - | -
t_LLysine | L-Lysine [boundary] ⇌ L-Lysine [cytosol] | several | - | - | -
t_LMethionine | L-Methionine [boundary] ⇌ L-Methionine [cytosol] | several | - | - | -
t_LPhenylalanine | L-Phenylalanine [boundary] ⇌ L-Phenylalanine [cytosol] | several | - | - | -
t_LThreonine | L-Threonine [boundary] ⇌ L-Threonine [cytosol] | several | - | - | -
t_LTryptophan | L-Tryptophan [boundary] ⇌ L-Tryptophan [cytosol] | several | - | - | -
t_LTyrosine | L-Tyrosine [boundary] ⇌ L-Tyrosine [cytosol] | several | - | - | -
t_LValine | L-Valine [boundary] ⇌ L-Valine [cytosol] | several | - | - | -
t_Maltose | Maltose [boundary] ⇌ Maltose [cytosol] | several | - | - | -
t_Niacin | Niacin [boundary] ⇌ Niacin [cytosol] | several | - | - | -
t_Ornithine | Ornithine [boundary] ⇌ Ornithine [cytosol] | several | - | - | -
t_PPi | PPi [boundary] ⇌ PPi [cytosol] | several | - | - | -
t_Pyridoxol | Pyridoxol [boundary] ⇌ Pyridoxol [cytosol] | several | - | - | -
t_XAN | XAN [boundary] ⇌ XAN [cytosol] | several | - | - | -
t_5Deoxyadenosine | 5'-Deoxyadenosine [boundary] ⇌ 5'-Deoxyadenosine [cytosol] | several | - | - | -
t_Acetoacetate | Acetoacetate [boundary] ⇌ Acetoacetate [cytosol] | several | - | - | -
t_BET | BET [boundary] ⇌ BET [cytosol] | several | - | - | -
t_Citrate | Citrate [boundary] ⇌ Citrate [cytosol] | several | - | - | -
t_CysGly | Cys-Gly [boundary] ⇌ Cys-Gly [cytosol] | several | - | - | -
t_Glycine | Glycine [boundary] ⇌ Glycine [cytosol] | several | - | - | -
t_LProline | L-Proline [boundary] ⇌ L-Proline [cytosol] | several | - | - | -
t_Maltohexaose | Maltohexaose [boundary] ⇌ Maltohexaose [cytosol] | several | - | - | -
t_Methanol | Methanol [boundary] ⇌ Methanol [cytosol] | several | - | - | -
t_NAcetylDglucosamine | N-Acetyl-D-glucosamine [boundary] ⇌ N-Acetyl-D-glucosamine [cytosol] | several | - | - | -
t_PM | PM [boundary] ⇌ PM [cytosol] | several | - | - | -
t_Putrescine | Putrescine [boundary] ⇌ Putrescine [cytosol] | several | - | - | -
t_Pyridoxal | Pyridoxal [boundary] ⇌ Pyridoxal [cytosol] | several | - | - | -
t_Riboflavin | Riboflavin [boundary] ⇌ Riboflavin [cytosol] | several | - | - | -
t_Salicin | Salicin [boundary] ⇌ Salicin [cytosol] | several | - | - | -
t_Sorbitol | Sorbitol [boundary] ⇌ Sorbitol [cytosol] | several | - | - | -
t_Spermidine | Spermidine [boundary] ⇌ Spermidine [cytosol] | several | - | - | -
t_Sucrose | Sucrose [boundary] ⇌ Sucrose [cytosol] | several | - | - | -
t_Taurine | Taurine [boundary] ⇌ Taurine [cytosol] | several | - | - | -
t_Thiamin | Thiamin [boundary] ⇌ Thiamin [cytosol] | several | - | - | -
t_TRHL | TRHL [boundary] ⇌ TRHL [cytosol] | several | - | - | -
t_Uracil | Uracil [boundary] ⇌ Uracil [cytosol] | several | - | - | -
t_Uridine | Uridine [boundary] ⇌ Uridine [cytosol] | several | - | - | -
t_Ursin | Ursin [boundary] ⇌ Ursin [cytosol] | several | - | - | -
t_Mn2+ | Mn2+ [boundary] ⇌ Mn2+ [cytosol] | several | - | - | -
t_Formaldehyde | Formaldehyde [boundary] ⇌ Formaldehyde [cytosol] | several | - | - | -
t_Fumarate | Fumarate [boundary] ⇌ Fumarate [cytosol] | several | - | - | -
t_Oxidized glutathione | Oxidized glutathione [boundary] ⇌ Oxidized glutathione [cytosol] | several | - | - | -
t_Adenine | Adenine [boundary] ⇌ Adenine [cytosol] | several | - | - | -
t_Nicotinamide | Nicotinamide [boundary] ⇌ Nicotinamide [cytosol] | several | - | - | -
t_4-Hydroxybenzoate | 4-Hydroxybenzoate [boundary] ⇌ 4-Hydroxybenzoate [cytosol] | several | - | - | -
t_Co2+ | Co2+ [boundary] ⇌ Co2+ [cytosol] | several | - | - | -
t_D-Glutamate | D-Glutamate [boundary] ⇌ D-Glutamate [cytosol] | several | - | - | -
t_Chorismate | Chorismate [boundary] ⇌ Chorismate [cytosol] | several | - | - | -
t_Folate | Folate [boundary] ⇌ Folate [cytosol] | several | - | - | -
t_N-Acetyl-D-mannosamine | N-Acetyl-D-mannosamine [boundary] ⇌ N-Acetyl-D-mannosamine [cytosol] | several | - | - | -
t_Siroheme | Siroheme [boundary] ⇌ Siroheme [cytosol] | several | - | - | -
t_Menaquinone 7 | Menaquinone 7 [boundary] ⇌ Menaquinone 7 [cytosol] | several | - | - | -
NADH dehydrogenase (menaquinone-7 & 4 protons) | NADH [cytosol] + 5 H+ [cytosol] + Menaquinone 7 [cytosol] → NAD [cytosol] + mql7 [cytosol] + 4 H+ [extracellularC] | several | 1.6.5.3 | - | -
NADH dehydrogenase (Menaquinone 7 & 2 protons) | NADH [cytosol] + 3 H+ [cytosol] + Menaquinone 7 [cytosol] → NAD [cytosol] + mql7 [cytosol] + 2 H+ [extracellularC] | several | - | - | -
t_2-Demethylmenaquinone 8 | 2-Demethylmenaquinone 8 [boundary] ⇌ 2-Demethylmenaquinone 8 [cytosol] | several | - | - | -
NADH dehydrogenase (demethylmenaquinone-8 & 3 protons) (periplasm) | NADH [cytosol] + 2-Demethylmenaquinone 8 [cytosol] + H+ [extracellularC] → NAD [cytosol] + 2-Demethylmenaquinol 8 [cytosol] | several | 1.6.5.3 | - | -
NADH dehydrogenase (demethylmenaquinone-8 & 2.8 protons) | NADH [cytosol] + 3.8 H+ [cytosol] + 2-Demethylmenaquinone 8 [cytosol] → NAD [cytosol] + 2-Demethylmenaquinol 8 [cytosol] + 2.8 H+ [extracellularC] | several | 1.6.5.3 | - | -
t_Menaquinone 8 | Menaquinone 8 [boundary] ⇌ Menaquinone 8 [cytosol] | several | - | - | -
NADH dehydrogenase (menaquinone-8 & 3 protons) (periplasm) | NADH [cytosol] + 4 H+ [cytosol] + Menaquinone 8 [cytosol] → NAD [cytosol] + Menaquinol 8 [cytosol] + 3 H+ [extracellularC] | several | 1.6.5.3 | - | -
NADH dehydrogenase (menaquinone-8 & 2 protons) | NADH [cytosol] + 3 H+ [cytosol] + Menaquinone 8 [cytosol] → NAD [cytosol] + Menaquinol 8 [cytosol] + 2 H+ [extracellularC] | several | 1.6.5.3 | - | -
t_Ubiquinone-8 | Ubiquinone-8 [boundary] ⇌ Ubiquinone-8 [cytosol] | several | - | - | -
t_2-Oxobutyrate | 2-Oxobutyrate [boundary] ⇌ 2-Oxobutyrate [cytosol] | several | - | - | -
t_3MOP | 3MOP [boundary] ⇌ 3MOP [cytosol] | several | - | - | -
t_Neu5Ac | Neu5Ac [boundary] ⇌ Neu5Ac [cytosol] | several | - | - | -
t_Glycerol-3-phosphate | Glycerol-3-phosphate [boundary] ⇌ Glycerol-3-phosphate [cytosol] | several | - | - | -
t_H+ | H+ [boundary] ⇌ H+ [cytosol] | several | - | - | -
t_Nicotinamide ribonucleotide | Nicotinamide ribonucleotide [boundary] ⇌ Nicotinamide ribonucleotide [cytosol] | several | - | - | -
t_PAN | PAN [boundary] ⇌ PAN [cytosol] | several | - | - | -
t_Pyridoxal phosphate | Pyridoxal phosphate [boundary] ⇌ Pyridoxal phosphate [cytosol] | several | - | - | -
t_Zn2+ | Zn2+ [boundary] ⇌ Zn2+ [cytosol] | several | - | - | -
t_1,2-Diacyl-sn-glycerol dioctadecanoyl | 1,2-Diacyl-sn-glycerol dioctadecanoyl [boundary] ⇌ 1,2-Diacyl-sn-glycerol dioctadecanoyl [cytosol] | several | - | - | -
t_meso-2,6-Diaminopimelate | meso-2,6-Diaminopimelate [boundary] ⇌ meso-2,6-Diaminopimelate [cytosol] | several | - | - | -
t_L-Serine | L-Serine [boundary] ⇌ L-Serine [cytosol] | several | - | - | -
t_D-Fructose | D-Fructose [boundary] ⇌ D-Fructose [cytosol] | several | - | - | -
t_D-Mannose | D-Mannose [boundary] ⇌ D-Mannose [cytosol] | several | - | - | -
t_D-Mannitol | D-Mannitol [boundary] ⇌ D-Mannitol [cytosol] | several | - | - | -
t_beta D-Galactose | beta D-Galactose [boundary] ⇌ beta D-Galactose [cytosol] | several | - | - | -
t_Arabinan | Arabinan [boundary] ⇌ Arabinan [cytosol] | several | - | - | -
t_Starch | Starch [boundary] ⇌ Starch [cytosol] | several | - | - | -
t_octanoate | octanoate [boundary] ⇌ octanoate [cytosol] | several | - | - | -
t_Melibiose | Melibiose [boundary] ⇌ Melibiose [cytosol] | several | - | - | -
t_Amylose | Amylose [boundary] ⇌ Amylose [cytosol] | several | - | - | -
t_Raffinose_Melitose | Melitose [boundary] ⇌ Melitose [cytosol] | several | - | - | -
t_Isovaleric_acid | Isovaleric acid [boundary] ⇌ Isovaleric acid [cytosol] | several | - | - | -
t_H2O2 | H2O2 [boundary] ⇌ H2O2 [cytosol] | several | - | - | -
NADH dehydrogenase (ubiquinone-8 & 3 protons) (periplasm) | NADH [cytosol] + 4 H+ [cytosol] + Ubiquinone-8 [cytosol] → NAD [cytosol] + Ubiquinol-8 [cytosol] + 3 H+ [extracellularC] | several | 1.6.5.3 | - | -
NADH:ubiquinone oxidoreductase | QH2 [cytosol] → Q [cytosol] + 2 H+ [extracellularC] | several | 1.6.5.3, 1.6.99.3 | - | -
NADH dehydrogenase (ubiquinone-8 & 4 protons) | NADH [cytosol] + 5 H+ [cytosol] + Ubiquinone-8 [cytosol] → NAD [cytosol] + Ubiquinol-8 [cytosol] + 4 H+ [extracellularC] | several | 1.6.5.3 | - | -
NADH dehydrogenase (methylmenaquinone-7 & 4 protons) | NADH [cytosol] + 5 H+ [cytosol] + methylmenaquinone 7 [cytosol] → NAD [cytosol] + methymenaquinol 7 [cytosol] + 4 H+ [extracellularC] | several | 1.6.5.3 | - | -
NADH dehydrogenase (ubiquinone-8 & 3.5 protons) | NADH [cytosol] + 4.5 H+ [cytosol] + Ubiquinone-8 [cytosol] → NAD [cytosol] + Ubiquinol-8 [cytosol] + 3.5 H+ [extracellularC] | several | 1.6.5.3 | - | -
t_Sulfite | Sulfite [boundary] ⇌ Sulfite [cytosol] | several | - | - | -

Subsystem: Transport